A KEGG organism pathway
Organism: Plasmodium gaboni (Eukaryotes > Protists > Alveolates > Apicomplexans)
The steps and any description are KEGG's general ones. This genome's genes are matched to them by orthology.
Only part of this genome's gene assignments is listed here.

Reaction sequence 1
Step 1: UDP => dUDP. dUDP + Thioredoxin disulfide + H2O <=> Thioredoxin + UDP (R02018, EC 1.17.4.1). Catalysed by ribonucleoside-diphosphate reductase subunit M1: PGSY75_1437200; ribonucleoside-diphosphate reductase subunit M2: PGSY75_1015800, PGSY75_1405600.
Step 2: dUDP <=> dUTP. ATP + dUDP <=> ADP + dUTP (R02331, EC 2.7.4.6). Catalysed by nucleoside-diphosphate kinase: PGSY75_1366500.
Step 3: dUTP => dUMP. dUTP + H2O <=> dUMP + Diphosphate (R02100, EC 3.6.1.23). Catalysed by dUTP diphosphatase: PGSY75_1127100.
Step 4: dUMP => dTMP. dUMP + 5,10-Methylenetetrahydrofolate <=> Dihydrofolate + dTMP (R02101, EC 2.1.1.45). Catalysed by dihydrofolate reductase / thymidylate synthase: PGSY75_0417200.
Step 5: dTMP => dTDP. ATP + dTMP <=> ADP + dTDP (R02094, EC 2.7.4.9). Catalysed by dTMP kinase: PGSY75_1251300.
Step 6: dTDP <=> dTTP. ATP + dTDP <=> ADP + dTTP (R02093, EC 2.7.4.6). Catalysed by nucleoside-diphosphate kinase: PGSY75_1366500.

Reaction sequence 2
Step 1: UMP <=> UDP. ATP + UMP <=> ADP + UDP (R00158, EC 2.7.4.14). Catalysed by UMP-CMP kinase: PGSY75_0111500.
Step 2: UDP <=> UTP. ATP + UDP <=> ADP + UTP (R00156, EC 2.7.4.6). Catalysed by nucleoside-diphosphate kinase: PGSY75_1366500.
Step 3: UTP => CTP. ATP + UTP + Ammonia <=> ADP + Orthophosphate + CTP (R00571, EC 6.3.4.2). Catalysed by CTP synthase: PGSY75_1410200. Alternatively: ATP + UTP + L-Glutamine + H2O <=> ADP + Orthophosphate + CTP + L-Glutamate (R00573, EC 6.3.4.2). Catalysed by CTP synthase: PGSY75_1410200.
Step 4: CTP <=> CDP. ATP + CDP <=> ADP + CTP (R00570, EC 2.7.4.6). Catalysed by nucleoside-diphosphate kinase: PGSY75_1366500.

Reaction sequence 3
Step 1: ADP => dADP. dADP + Thioredoxin disulfide + H2O <=> Thioredoxin + ADP (R02017, EC 1.17.4.1). Catalysed by ribonucleoside-diphosphate reductase subunit M1: PGSY75_1437200; ribonucleoside-diphosphate reductase subunit M2: PGSY75_1015800, PGSY75_1405600.
Step 2: dADP => dATP. ATP + dADP <=> ADP + dATP (R01137, EC 2.7.4.6). Catalysed by nucleoside-diphosphate kinase: PGSY75_1366500.
Step 3: New starting compound: GDP => dGDP. dGDP + Thioredoxin disulfide + H2O <=> GDP + Thioredoxin (R02019, EC 1.17.4.1). Catalysed by ribonucleoside-diphosphate reductase subunit M1: PGSY75_1437200; ribonucleoside-diphosphate reductase subunit M2: PGSY75_1015800, PGSY75_1405600.
Step 4: dGDP => dGTP. ATP + dGDP <=> ADP + dGTP (R01857, EC 2.7.4.6). Catalysed by nucleoside-diphosphate kinase: PGSY75_1366500.
Step 5: New starting compound: CDP => dCDP. dCDP + Thioredoxin disulfide + H2O <=> Thioredoxin + CDP (R02024, EC 1.17.4.1). Catalysed by ribonucleoside-diphosphate reductase subunit M1: PGSY75_1437200; ribonucleoside-diphosphate reductase subunit M2: PGSY75_1015800, PGSY75_1405600.
Step 6: dCDP <=> dCTP. ATP + dCDP <=> ADP + dCTP (R02326, EC 2.7.4.6). Catalysed by nucleoside-diphosphate kinase: PGSY75_1366500.
Step 7: New starting compound: UDP => dUDP. Reaction R02018 (PGSY75_1437200, PGSY75_1015800, PGSY75_1405600), as in step 1 of reaction sequence 1.
Step 8: dUDP <=> dUTP. Reaction R02331 (PGSY75_1366500), as in step 2 of reaction sequence 1.

Reaction sequence 4
Step 1: L-Glutamine => Carbamoyl phosphate. 2 ATP + L-Glutamine + HCO3- + H2O <=> 2 ADP + Orthophosphate + L-Glutamate + Carbamoyl phosphate (R00575, EC 6.3.5.5). Catalysed by carbamoyl-phosphate synthase: PGSY75_1308200.
Step 2: Carbamoyl phosphate => N-Carbamoyl-L-aspartate. Carbamoyl phosphate + L-Aspartate <=> Orthophosphate + N-Carbamoyl-L-aspartate (R01397, EC 2.1.3.2). Catalysed by aspartate carbamoyltransferase catalytic subunit: PGSY75_1344800.
Step 3: N-Carbamoyl-L-aspartate <=> (S)-Dihydroorotate. (S)-Dihydroorotate + H2O <=> N-Carbamoyl-L-aspartate (R01993, EC 3.5.2.3). Catalysed by dihydroorotase: PGSY75_1472900.
Step 4: (S)-Dihydroorotate <=> Orotate. (S)-Dihydroorotate + Quinone <=> Orotate + Hydroquinone (R01868, EC 1.3.5.2). Catalysed by dihydroorotate dehydrogenase: PGSY75_0603300.
Step 5: Orotate + 5-Phospho-alpha-D-ribose 1-diphosphate <=> Orotidine 5'-phosphate. Orotidine 5'-phosphate + Diphosphate <=> Orotate + 5-Phospho-alpha-D-ribose 1-diphosphate (R01870, EC 2.4.2.10). Catalysed by orotate phosphoribosyltransferase: PGSY75_0512700.
Step 6: Orotidine 5'-phosphate => UMP. Orotidine 5'-phosphate <=> UMP + CO2 (R00965, EC 4.1.1.23). Catalysed by orotidine-5'-phosphate decarboxylase: PGSY75_1023200.

Further reactions
Uridine <=> Uracil. Uridine + Orthophosphate <=> Uracil + alpha-D-Ribose 1-phosphate (R01876, EC 2.4.2.3). Catalysed by uridine phosphorylase: PGSY75_0513300.
dUMP => dUDP. ATP + dUMP <=> ADP + dUDP (R02098, EC 2.7.4.9). Catalysed by dTMP kinase: PGSY75_1251300.
Deoxyuridine <=> Uracil. Deoxyuridine + Orthophosphate <=> Uracil + 2-Deoxy-D-ribose 1-phosphate (R02484, EC 2.4.2.3). Catalysed by uridine phosphorylase: PGSY75_0513300.
CMP <=> CDP. ATP + CMP <=> ADP + CDP (R00512, EC 2.7.4.14). Catalysed by UMP-CMP kinase: PGSY75_0111500.
dCMP <=> dCDP. ATP + dCMP <=> ADP + dCDP (R01665, EC 2.7.4.14). Catalysed by UMP-CMP kinase: PGSY75_0111500.
2'-Deoxy-5-hydroxymethylcytidine-5'-diphosphate => 2'-Deoxy-5-hydroxymethylcytidine-5'-triphosphate. 2'-Deoxy-5-hydroxymethylcytidine-5'-diphosphate + ATP <=> 2'-Deoxy-5-hydroxymethylcytidine-5'-triphosphate + ADP (R00139, EC 2.7.4.6). Catalysed by nucleoside-diphosphate kinase: PGSY75_1366500.
P1,P4-Bis(5'-uridyl) tetraphosphate => UTP. P1,P4-Bis(5'-uridyl) tetraphosphate + H2O <=> UTP + UMP (R00969, EC 3.6.1.17). Catalysed by bis(5'-nucleosidyl)-tetraphosphatase: PGSY75_0520600.

Name of this pathway: Pyrimidine metabolism - Plasmodium gaboni
KEGG pathway pgab00240
Class: Metabolism > Nucleotide metabolism

Modules complete in this genome
Pyrimidine ribonucleotide biosynthesis, UMP => UDP/UTP,CDP/CTP (M00052)
Deoxyribonucleotide biosynthesis, ADP/GDP/CDP/UDP => dATP/dGTP/dCTP/dUTP (M00053)
Pyrimidine deoxyribonucleotide biosynthesis, UDP => dTTP (M00938)
